# ORGLA06G0229100 targets

Organism: Oryza glaberrima
Source: PlantRegMap

Genes with the motif in their promoter (323):
EPlOGLG00000000951, EPlOGLG00000001863, EPlOGLG00000002013, EPlOGLG00000002082, EPlOGLG00000002522, EPlOGLG00000002530, EPlOGLG00000002537, EPlOGLG00000002730, EPlOGLG00000002781, EPlOGLG00000002882, EPlOGLG00000003955, EPlOGLG00000004002, EPlOGLG00000004047, EPlOGLG00000004094, EPlOGLG00000004192, EPlOGLG00000004203, EPlOGLG00000004213, EPlOGLG00000004242, EPlOGLG00000004253, EPlOGLG00000004263, EPlOGLG00000004274, EPlOGLG00000004639, EPlOGLG00000004765, EPlOGLG00000005540, EPlOGLG00000005592,
EPlOGLG00000005676, EPlOGLG00000006279, EPlOGLG00000006331, EPlOGLG00000006595, EPlOGLG00000006662, EPlOGLG00000007315, EPlOGLG00000008018, EPlOGLG00000008181, EPlOGLG00000008333, EPlOGLG00000008338, EPlOGLG00000009655, EPlOGLG00000009813, EPlOGLG00000010276, EPlOGLG00000010615, EPlOGLG00000010658, EPlOGLG00000010961, EPlOGLG00000011094, EPlOGLG00000011119, EPlOGLG00000011492, EPlOGLG00000011541, EPlOGLG00000012148, EPlOGLG00000012152, EPlOGLG00000012618, EPlOGLG00000012764, EPlOGLG00000012939,
EPlOGLG00000013127, EPlOGLG00000013602, EPlOGLG00000014570, EPlOGLG00000015307, EPlOGLG00000015309, EPlOGLG00000016046, EPlOGLG00000016166, EPlOGLG00000016771, EPlOGLG00000017226, EPlOGLG00000017430, EPlOGLG00000017618, EPlOGLG00000018050, EPlOGLG00000019056, EPlOGLG00000019235, EPlOGLG00000019396, EPlOGLG00000019544, EPlOGLG00000020279, EPlOGLG00000020883, EPlOGLG00000021031, EPlOGLG00000021278, EPlOGLG00000021337, EPlOGLG00000021359, EPlOGLG00000021547, EPlOGLG00000021821, EPlOGLG00000022010,
EPlOGLG00000022542, EPlOGLG00000022626, EPlOGLG00000023291, EPlOGLG00000023451, EPlOGLG00000023763, EPlOGLG00000023786, EPlOGLG00000024161, EPlOGLG00000024879, EPlOGLG00000025071, EPlOGLG00000025080, EPlOGLG00000025155, EPlOGLG00000025178, EPlOGLG00000025715, EPlOGLG00000025851, EPlOGLG00000025867, EPlOGLG00000026036, EPlOGLG00000026059, EPlOGLG00000026503, EPlOGLG00000027036, EPlOGLG00000027038, EPlOGLG00000027039, EPlOGLG00000027040, EPlOGLG00000027194, EPlOGLG00000027262, EPlOGLG00000028080,
EPlOGLG00000028303, EPlOGLG00000028304, EPlOGLG00000028442, EPlOGLG00000028511, EPlOGLG00000028512, EPlOGLG00000028717, EPlOGLG00000028986, EPlOGLG00000029987, EPlOGLG00000030087, EPlOGLG00000030336, EPlOGLG00000030337, EPlOGLG00000030475, EPlOGLG00000030950, EPlOGLG00000031787, EPlOGLG00000031827, EPlOGLG00000031929, EPlOGLG00000032167, EPlOGLG00000032785, EPlOGLG00000032832, EPlOGLG00000033566, EPlOGLG00000034291, EPlOGLG00000034444, EPlOGLG00000034469, EPlOGLG00000034605, EPlOGLG00000034881,
EPlOGLG00000035483, EPlOGLG00000036042, EPlOGLG00000036213, EPlOGLG00000036441, EPlOGLG00000037057, EPlOGLG00000037176, EPlOGLG00000037294, EPlOGLG00000037451, EPlOGLG00000037569, EPlOGLG00000037610, EPlOGLG00000037636, EPlOGLG00000037692, EPlOGLG00000038447, EPlOGLG00000038605, EPlOGLG00000038677, EPlOGLG00000039298, EPlOGLG00000039397, EPlOGLG00000039493, EPlOGLG00000039756, EPlOGLG00000039988, EPlOGLG00000040061, EPlOGLG00000040086, EPlOGLG00000040260, ORGLA01G0011900, ORGLA01G0025700,
ORGLA01G0074600, ORGLA01G0095800, ORGLA01G0111200, ORGLA01G0114300, ORGLA01G0141100, ORGLA01G0144700, ORGLA01G0144800, ORGLA01G0145400, ORGLA01G0159600, ORGLA01G0188700, ORGLA01G0250500, ORGLA01G0299100, ORGLA01G0325100, ORGLA01G0333100, ORGLA01G0350800, ORGLA01G0355900, ORGLA01G0358700, ORGLA01G0371600, ORGLA02G0035000, ORGLA02G0098300, ORGLA02G0100600, ORGLA02G0114800, ORGLA02G0131500, ORGLA02G0137300, ORGLA02G0137900,
ORGLA02G0143300, ORGLA02G0150800, ORGLA02G0163400, ORGLA02G0172000, ORGLA02G0181400, ORGLA02G0194400, ORGLA02G0295800, ORGLA02G0341200, ORGLA02G0356700, ORGLA03G0031600, ORGLA03G0133500, ORGLA03G0144000, ORGLA03G0144200, ORGLA03G0174200, ORGLA03G0174300, ORGLA03G0213500, ORGLA03G0261700, ORGLA03G0283900, ORGLA03G0302600, ORGLA03G0315300, ORGLA03G0344900, ORGLA03G0385000, ORGLA04G0024500, ORGLA04G0026800, ORGLA04G0045000,
ORGLA04G0083200, ORGLA04G0104700, ORGLA04G0106000, ORGLA04G0114400, ORGLA04G0114500, ORGLA04G0139300, ORGLA04G0198300, ORGLA04G0199600, ORGLA04G0240500, ORGLA04G0243700, ORGLA04G0243800, ORGLA04G0256000, ORGLA04G0271700, ORGLA04G0280300, ORGLA05G0007000, ORGLA05G0007300, ORGLA05G0008600, ORGLA05G0028700, ORGLA05G0031900, ORGLA05G0034000, ORGLA05G0034800, ORGLA05G0051500, ORGLA05G0057900, ORGLA05G0066900, ORGLA05G0067100,
ORGLA05G0074400, ORGLA05G0077500, ORGLA05G0087800, ORGLA05G0090700, ORGLA05G0093100, ORGLA05G0122500, ORGLA05G0132200, ORGLA05G0154900, ORGLA05G0168200, ORGLA05G0217900, ORGLA05G0225500, ORGLA06G0043800, ORGLA06G0045300, ORGLA06G0048400, ORGLA06G0067800, ORGLA06G0108500, ORGLA06G0112500, ORGLA06G0124200, ORGLA06G0128500, ORGLA06G0128600, ORGLA06G0131100, ORGLA06G0166400, ORGLA06G0171000, ORGLA06G0184300, ORGLA06G0195900,
ORGLA06G0235300, ORGLA06G0263400, ORGLA06G0292400, ORGLA06G0296900, ORGLA07G0045700, ORGLA07G0076400, ORGLA07G0082500, ORGLA07G0109900, ORGLA07G0112100, ORGLA07G0117300, ORGLA07G0123000, ORGLA07G0128600, ORGLA07G0142700, ORGLA07G0155500, ORGLA07G0166200, ORGLA07G0174600, ORGLA07G0186400, ORGLA07G0189800, ORGLA07G0202600, ORGLA07G0218700, ORGLA07G0255900, ORGLA07G0263000, ORGLA07G0267300, ORGLA08G0017200, ORGLA08G0026500,
ORGLA08G0053700, ORGLA08G0061600, ORGLA08G0069100, ORGLA08G0071700, ORGLA08G0077300, ORGLA08G0077400, ORGLA08G0095100, ORGLA08G0095700, ORGLA08G0095900, ORGLA08G0097700, ORGLA08G0100800, ORGLA08G0186500, ORGLA08G0234400, ORGLA09G0019000, ORGLA09G0065400, ORGLA09G0096300, ORGLA09G0126700, ORGLA09G0126800, ORGLA09G0129600, ORGLA09G0143500, ORGLA09G0163700, ORGLA09G0172200, ORGLA09G0177800, ORGLA10G0034300, ORGLA10G0045100,
ORGLA10G0050200, ORGLA10G0094900, ORGLA10G0114700, ORGLA11G0051100, ORGLA11G0067300, ORGLA11G0082700, ORGLA11G0088000, ORGLA11G0095800, ORGLA11G0104000, ORGLA11G0113700, ORGLA11G0130900, ORGLA11G0144300, ORGLA11G0146100, ORGLA11G0197300, ORGLA11G0197400, ORGLA11G0205500, ORGLA11G0222100, ORGLA12G0042500, ORGLA12G0083300, ORGLA12G0096300, ORGLA12G0098600, ORGLA12G0122800, ORGLA12G0194700
